Menaquinone biosynthesis in Natrinema versiforme JCM 10478

Class: Quinol/quinone metabolism. Proteins placed by automatic annotation (unreviewed entries).

Sub-pathway: menaquinol from 1,4-dihydroxy-2-naphthoate
Step 1 of 2: 1,4-dihydroxy-2-naphthoate polyprenyltransferase (EC 2.5.1.74). Genes: menA (C489_05028, L9Y5E3)
  an all-trans-polyprenyl diphosphate + 1,4-dihydroxy-2-naphthoate + H(+) = a 2-demethylmenaquinol + CO2 + diphosphate [RHEA:26478]

Not placed at a step:
Member: o-succinylbenzoate synthase (EC 4.2.1.113). Genes: menC (C489_05023, L9Y8N7)
  (1R,6R)-6-hydroxy-2-succinyl-cyclohexa-2,4-diene-1-carboxylate = 2-succinylbenzoate + H2O [RHEA:10196]
Member: 2-succinyl-5-enolpyruvyl-6-hydroxy-3-cyclohexene-1-carboxylic-acid synthase (EC 2.2.1.9). Genes: menD (C489_05053, L9Y5E7)
  isochorismate + 2-oxoglutarate + H(+) = 5-enolpyruvoyl-6-hydroxy-2-succinyl-cyclohex-3-ene-1-carboxylate + CO2 [RHEA:25593]
Member: 1,4-dihydroxy-2-naphthoyl-CoA synthase (EC 4.1.3.36). Genes: menB (C489_05038, L9Y6L1)
  2-succinylbenzoyl-CoA + H(+) = 1,4-dihydroxy-2-naphthoyl-CoA + H2O [RHEA:26562]
